Nucleotides and nucleic acids in Rhizobium rhizogenes NBRC 13257
Subsystem of EMBL GEMs Rhizobium rhizogenes NBRC 13257, a genome-scale metabolic model of Rhizobium rhizogenes NBRC 13257. It holds 6 reactions and 6 genes.
The model file names no subsystems; reactions are grouped by the subsystem or pathway that their identifiers have in BiGG, VMH, KEGG or MetaCyc, so a group may be only a fragment of its pathway.

- H2O + 3'-AMP -> Adenosine + Phosphate in the cytosol. 3  nucleotidase  3  AMP (EC 3.1.3.6), encoded by WP_012651284.1.
- H2O + 3'-UMP -> Phosphate + Uridine in the cytosol. 3  nucleotidase  3  UMP (EC 3.1.3.6), encoded by WP_012651284.1.
- H2O + 3'-cmp -> Cytidine + Phosphate in the cytosol. 3  nucleotidase  3  cMP (EC 3.1.3.6), encoded by WP_012651284.1.
- H2O + 3'-GMP -> Guanosine + Phosphate in the cytosol. 3  nucleotidase  guanosine 3  phosphate (EC 3.1.3.6), encoded by WP_012651284.1.
- ATP + N2-Formyl-N1-(5-phospho-D-ribosyl)glycinamide + L-Glutamine + H2O -> ADP + 2-(Formamido)-N1-(5-phospho-D-ribosyl)acetamidine + L-Glutamate + 2 H+ + Phosphate in the cytosol. Phosphoribosylformylglycinamidine synthase (EC 6.3.5.3), encoded by WP_007696302.1 and WP_012651575.1 and WP_042469942.1.
- 2 H2O + O2 + Urate -> Allantoin + CO2 + Hydrogen peroxide in the cytosol. Uricase (EC 1.7.3.3), encoded by WP_012652027.1 or WP_012652030.1.